L-glutamate biosynthesis via GLT pathway in Penicillium arizonense

Class: Amino-acid biosynthesis. Proteins placed by automatic annotation (unreviewed entries).

Sub-pathway: L-glutamate from 2-oxoglutarate and L-glutamine (NAD(+) route)
Step 1 of 1: glutamate synthase (NADH) (EC 1.4.1.14). Genes: PENARI_c013G08020 (A0A1F5LDS1)
  2 L-glutamate + NAD(+) = L-glutamine + 2-oxoglutarate + NADH + H(+) [RHEA:13753]
